Organism: Physcomitrium patens
Source: MapMan bin assignment (PLAZA 5.0)

Genes assigned to this bin (2):
- LOC112282644 (cleavage and polyadenylation specificity factor subunit 3-I)
- LOC112284035 (cleavage and polyadenylation specificity factor subunit 3-I)

MapMan bin: RNA processing > RNA 3'-end processing > snRNA maturation > DSP snRNA processing complex > nuclease component CPSF73-I
Identifier: 16.3.2.1.5
Parent bin: RNA processing > RNA 3'-end processing > snRNA maturation > DSP snRNA processing complex
